Nitrogen metabolism - Sporosarcina psychrophila
KEGG pathway spsy00910
Organism: Sporosarcina psychrophila (Prokaryotes > Bacteria > Bacilli > Sporosarcina)
The steps and any description are KEGG's general ones. This genome's genes are matched to them by orthology.
Class: Metabolism > Energy metabolism

The biological process of the nitrogen cycle is a complex interplay among different microorganisms catalyzing different reactions, where nitrogen is found in various oxidation states ranging from +5 in nitrate to -3 in ammonia. The core nitrogen cycle involves four reduction pathways and two oxidation pathways. Nitrogen fixation is the process of reducing atmospheric molecular nitrogen to ammonia, a biologically useful reduced form incorporated into amino acids and other vital compounds. The ability of fixing atmospheric nitrogen by the nitrogenase enzyme complex is present in restricted prokaryotes (diazotrophs). The other reduction pathways are assimilatory nitrate reduction and dissimilatory nitrate reduction both for conversion to ammonia, and denitrification. Denitrification is a respiration in which nitrate or nitrite is reduced as a terminal electron acceptor under low oxygen or anoxic conditions, producing gaseous nitrogen compounds (N2, NO and N2O) to the atmosphere. The two oxidation pathways are nitrification and anaerobic ammonium oxidation (anammox). Nitrification is the oxidation of ammonia (NH3) with oxygen into nitrite followed by the oxidation of nitrite into nitrate. The first step is performed by ammonia-oxidizing microorganisms (e.g., Nitrosomonas and Nitrosococcus) and the second step by nitrite-oxidizing microorganisms (e.g., Nitrobacter). Anammox is a biochemical process of oxidizing ammonium (NH4+) into dinitrogen gas (N2) using nitrite as an electron acceptor. It occurs in the anammoxosome, a membrane bound compartment inside the cytoplasm, of anammox bacteria (e.g., Planctomycetes).

Dissimilatory nitrate reduction, nitrate => ammonia (module M00530, partly present)
(1) Nitrate => Nitrite. Nitrite + Acceptor + H2O <=> Nitrate + Reduced acceptor (R00798, EC 1.7.99.-). Catalysed by nitrate reductase / nitrite oxidoreductase, alpha subunit: narZ (AZE41_20260); nitrate reductase / nitrite oxidoreductase, beta subunit: narH (AZE41_20255); nitrate reductase gamma subunit: AZE41_20245. Alternatively: Nitrate + Hydroquinone <=> Nitrite + Quinone + H2O (R09497, EC 1.7.5.1). Catalysed by nitrate reductase / nitrite oxidoreductase, alpha subunit: narZ; nitrate reductase / nitrite oxidoreductase, beta subunit: narH; nitrate reductase gamma subunit: AZE41_20245.
(2) Nitrite => Ammonia. Reaction R00787 or R05712. No gene is listed for this step.

Further reactions
Ammonia => L-Glutamine. ATP + L-Glutamate + Ammonia <=> ADP + Orthophosphate + L-Glutamine (R00253, EC 6.3.1.2). Catalysed by glutamine synthetase: AZE41_10335, AZE41_11540.
L-Glutamate <=> Ammonia. L-Glutamate + NAD+ + H2O <=> 2-Oxoglutarate + Ammonia + NADH + H+ (R00243, EC 1.4.1.2). Catalysed by glutamate dehydrogenase: AZE41_05205.
L-Glutamate <=> Ammonia. L-Glutamate + NADP+ + H2O <=> 2-Oxoglutarate + Ammonia + NADPH + H+ (R00248, EC 1.4.1.13, 1.4.1.4). Catalysed by glutamate dehydrogenase (NADP+): AZE41_06565; glutamate synthase (NADPH) large chain: AZE41_08325; glutamate synthase (NADPH) small chain: AZE41_08330.
L-Glutamine => L-Glutamate. 2 L-Glutamate + NADP+ <=> L-Glutamine + 2-Oxoglutarate + NADPH + H+ (R00114, EC 1.4.1.13). Catalysed by glutamate synthase (NADPH) large chain: AZE41_08325; glutamate synthase (NADPH) small chain: AZE41_08330.
CO2 => HCO3-. HCO3- + H+ <=> CO2 + H2O (R10092, EC 4.2.1.1). Catalysed by carbonic anhydrase: AZE41_03585; carbonic anhydrase: AZE41_05435, AZE41_14040.
2-Nitropropane => Nitrite. Ethylnitronate + Oxygen + Reduced FMN <=> Acetaldehyde + Nitrite + FMN + H2O (R00025, EC 1.13.12.16). Catalysed by nitronate monooxygenase: AZE41_01800.

Other genes on the map
AZE41_20220: nitrate/nitrite transporter [K02575]
